Pathway: Streptomycin biosynthesis - Deefgea piscis
KEGG pathway dee00521
Organism: Deefgea piscis (Prokaryotes > Bacteria > Betaproteobacteria > Deefgea)
The steps and any description are KEGG's general ones. This genome's genes are matched to them by orthology.
Class: Metabolism > Biosynthesis of other secondary metabolites

[dTDP-L-Rha biosynthesis, Glc-1P => dTDP-L-Rha (module M00793, complete in this genome)]
(1) D-Glucose 1-phosphate => dTDP-glucose. dTTP + D-Glucose 1-phosphate <=> Diphosphate + dTDP-glucose (R02328, EC 2.7.7.24). Catalysed by glucose-1-phosphate thymidylyltransferase: rfbA (HQN60_01815).
(2) dTDP-glucose => dTDP-4-oxo-6-deoxy-D-glucose. dTDP-glucose <=> dTDP-4-oxo-6-deoxy-D-glucose + H2O (R06513, EC 4.2.1.46). Catalysed by dTDP-glucose 4,6-dehydratase: rfbB (HQN60_01825).
(3) dTDP-4-oxo-6-deoxy-D-glucose <=> dTDP-4-dehydro-beta-L-rhamnose (R06514, EC 5.1.3.13). Catalysed by dTDP-4-dehydrorhamnose 3,5-epimerase: rfbC (HQN60_01810).
(4) dTDP-4-dehydro-beta-L-rhamnose => dTDP-L-rhamnose. dTDP-L-rhamnose + NADP+ <=> dTDP-4-dehydro-beta-L-rhamnose + NADPH + H+ (R02777, EC 1.1.1.133). Catalysed by dTDP-4-dehydrorhamnose reductase: rfbD (HQN60_01820).

[Further reactions]
D-Glucose 1-phosphate <=> D-Glucose 6-phosphate (R08639, EC 5.4.2.2). Catalysed by phosphoglucomutase: HQN60_01895; phosphomannomutase / phosphoglucomutase: HQN60_05890.
1D-myo-Inositol 3-phosphate => myo-Inositol. 1D-myo-Inositol 3-phosphate + H2O <=> myo-Inositol + Orthophosphate (R01187, EC 3.1.3.25). Catalysed by myo-inositol-1(or 4)-monophosphatase: HQN60_06275, HQN60_12100.

[Modules complete in this genome]
dTDP-L-Rha biosynthesis, Glc-1P => dTDP-L-Rha (M00793)
